Organism: Nocardia terrae. Proteins placed by automatic annotation (unreviewed entries).

Sub-pathway: (S)-allantoin from urate
Step 1 of 3: factor independent urate hydroxylase (EC 1.7.3.3). Genes: pucL (GPX89_03500, A0A7K1UPN4), pucL (GPX89_28970, A0A7K1V427)
  urate + O2 + H2O = 5-hydroxyisourate + H2O2 [RHEA:21368]

Pathway: urate degradation (purine metabolism) in Nocardia terrae.
